AGORA2 Propionibacterium acidifaciens F0233: Fatty acid synthesis (part 1 of 2)
Organism: Propionibacterium acidifaciens F0233
109 reactions and 28 genes.
Reactions are grouped by the subsystem they have in other AGORA2 strains.

1. 2-methylpropionyl-ACPmalonyl-[acyl-carrier-protein] C-acyltransferase (decarboxylating), EC 2.3.1.41
   2-methylpropionyl-ACP,isobutyryl-ACP + proton + Malonyl-[acyl-carrier protein] → 4-methyl-3-oxo-pentanoyl-ACP + acyl carrier protein + Carbon dioxide  (cytoplasm)
   Genes: HMPREF0682_RS05990 and (HMPREF0682_RS08065 or HMPREF0682_RS01420 or HMPREF0682_RS06000 or HMPREF0682_RS14035 or HMPREF0682_RS08055 or HMPREF0682_RS14040)

2. 4-methyl-3-oxo-pentanoyl-ACPNADP+ oxidoreductase, EC 1.1.1.100
   4-methyl-3-oxo-pentanoyl-ACP + proton + Nicotinamide adenine dinucleotide phosphate - reduced ⇌ 4-methyl-3-hydroxy-pentanoyl-ACP + Nicotinamide adenine dinucleotide phosphate  (cytoplasm)
   Genes: HMPREF0682_RS07060 or HMPREF0682_RS06270 or HMPREF0682_RS14220 or HMPREF0682_RS01445 or HMPREF0682_RS06310 or HMPREF0682_RS09445 or HMPREF0682_RS01275 or HMPREF0682_RS13925 or HMPREF0682_RS08030 or HMPREF0682_RS08025 or HMPREF0682_RS10270 or HMPREF0682_RS14005

3. 3-methylbutanoyl-ACPmalonyl-[acyl-carrier-protein] C-acyltransferase (decarboxylating), EC 2.3.1.41
   3-methylbutanoyl-ACP,isovaleryl-ACP + proton + Malonyl-[acyl-carrier protein] → 5-methyl-3-oxo-hexanoyl-ACP + acyl carrier protein + Carbon dioxide  (cytoplasm)
   Genes: HMPREF0682_RS05990 and (HMPREF0682_RS01420 or HMPREF0682_RS06000 or HMPREF0682_RS08065 or HMPREF0682_RS14035 or HMPREF0682_RS08055 or HMPREF0682_RS14040)

4. 5-methyl-3-oxo-hexanoyl-ACPNADP+ oxidoreductase, EC 1.1.1.100
   5-methyl-3-oxo-hexanoyl-ACP + proton + Nicotinamide adenine dinucleotide phosphate - reduced ⇌ 5-methyl-3-hydroxy-hexanoyl-ACP + Nicotinamide adenine dinucleotide phosphate  (cytoplasm)
   Genes: HMPREF0682_RS14005 or HMPREF0682_RS10270 or HMPREF0682_RS08030 or HMPREF0682_RS08025 or HMPREF0682_RS13925 or HMPREF0682_RS01275 or HMPREF0682_RS06310 or HMPREF0682_RS09445 or HMPREF0682_RS01445 or HMPREF0682_RS14220 or HMPREF0682_RS06270 or HMPREF0682_RS07060

5. 5-methyl-3-hydroxy-hexanoyl-ACP hydro-lyase, EC 4.2.1.59
   5-methyl-3-hydroxy-hexanoyl-ACP → 5-methyl-trans-hex-2-enoyl-ACP + Water  (cytoplasm)

6. 5-methyl-trans-hex-2-enoyl-ACPNAD+ oxidoreductase (A-specific), EC 1.3.1.9
   5-methyl-trans-hex-2-enoyl-ACP + proton + Nicotinamide adenine dinucleotide - reduced → 5-methyl-hexanoyl-ACP + Nicotinamide adenine dinucleotide  (cytoplasm)
   Genes: HMPREF0682_RS06265

7. 5-methyl-hexanoyl-ACPmalonyl-[acyl-carrier-protein] C-acyltransferase (decarboxylating), EC 2.3.1.41
   5-methyl-hexanoyl-ACP + proton + Malonyl-[acyl-carrier protein] → 7-methyl-3-oxo-octanoyl-ACP + acyl carrier protein + Carbon dioxide  (cytoplasm)
   Genes: (HMPREF0682_RS14035 or HMPREF0682_RS06000 or HMPREF0682_RS01420 or HMPREF0682_RS08065 or HMPREF0682_RS14040 or HMPREF0682_RS08055) and HMPREF0682_RS05990

8. 7-methyl-3-oxo-octanoyl-ACPNADP+ oxidoreductase, EC 1.1.1.100
   7-methyl-3-oxo-octanoyl-ACP + proton + Nicotinamide adenine dinucleotide phosphate - reduced ⇌ 7-methyl-3-hydroxy-octanoyl-ACP + Nicotinamide adenine dinucleotide phosphate  (cytoplasm)
   Genes: HMPREF0682_RS07060 or HMPREF0682_RS06270 or HMPREF0682_RS14220 or HMPREF0682_RS01445 or HMPREF0682_RS06310 or HMPREF0682_RS09445 or HMPREF0682_RS01275 or HMPREF0682_RS13925 or HMPREF0682_RS08025 or HMPREF0682_RS08030 or HMPREF0682_RS10270 or HMPREF0682_RS14005

9. 7-methyl-3-hydroxy-octanoyl-ACP hydro-lyase, EC 4.2.1.59
   7-methyl-3-hydroxy-octanoyl-ACP → 7-methyl-trans-oct-2-enoyl-ACP + Water  (cytoplasm)

10. 7-methyl-trans-oct-2-enoyl-ACPNAD+ oxidoreductase (A-specific), EC 1.3.1.9
   7-methyl-trans-oct-2-enoyl-ACP + proton + Nicotinamide adenine dinucleotide - reduced → 7-methyl-octanoyl-ACP + Nicotinamide adenine dinucleotide  (cytoplasm)
   Genes: HMPREF0682_RS06265

11. 7-methyl-octanoyl-ACPmalonyl-[acyl-carrier-protein] C-acyltransferase (decarboxylating), EC 2.3.1.41
   7-methyl-octanoyl-ACP + proton + Malonyl-[acyl-carrier protein] → 9-methyl-3-oxo-decanoyl-ACP + acyl carrier protein + Carbon dioxide  (cytoplasm)
   Genes: (HMPREF0682_RS14035 or HMPREF0682_RS01420 or HMPREF0682_RS08065 or HMPREF0682_RS06000 or HMPREF0682_RS14040 or HMPREF0682_RS08055) and HMPREF0682_RS05990

12. 9-methyl-3-oxo-decanoyl-ACPNADP+ oxidoreductase, EC 1.1.1.100
   9-methyl-3-oxo-decanoyl-ACP + proton + Nicotinamide adenine dinucleotide phosphate - reduced ⇌ 9-methyl-3-hydroxy-decanoyl-ACP + Nicotinamide adenine dinucleotide phosphate  (cytoplasm)
   Genes: HMPREF0682_RS14220 or HMPREF0682_RS06270 or HMPREF0682_RS06310 or HMPREF0682_RS09445 or HMPREF0682_RS01445 or HMPREF0682_RS07060 or HMPREF0682_RS14005 or HMPREF0682_RS13925 or HMPREF0682_RS01275 or HMPREF0682_RS10270 or HMPREF0682_RS08025 or HMPREF0682_RS08030

13. 9-methyl-3-hydroxy-decanoyl-ACP hydro-lyase, EC 4.2.1.59
   9-methyl-3-hydroxy-decanoyl-ACP → 9-methyl-trans-dec-2-enoyl-ACP + Water  (cytoplasm)

14. 9-methyl-trans-dec-2-enoyl-ACPNAD+ oxidoreductase (A-specific), EC 1.3.1.9
   9-methyl-trans-dec-2-enoyl-ACP + proton + Nicotinamide adenine dinucleotide - reduced → 9-methyl-decanoyl-ACP + Nicotinamide adenine dinucleotide  (cytoplasm)
   Genes: HMPREF0682_RS06265

15. 9-methyl-decanoyl-ACPmalonyl-[acyl-carrier-protein] C-acyltransferase (decarboxylating), EC 2.3.1.41
   9-methyl-decanoyl-ACP + proton + Malonyl-[acyl-carrier protein] → 11-methyl-3-oxo-dodecanoyl-ACP + acyl carrier protein + Carbon dioxide  (cytoplasm)
   Genes: HMPREF0682_RS05990 and (HMPREF0682_RS01420 or HMPREF0682_RS08065 or HMPREF0682_RS06000 or HMPREF0682_RS14035 or HMPREF0682_RS08055 or HMPREF0682_RS14040)

16. 11-methyl-3-oxo-dodecanoyl-ACPNADP+ oxidoreductase, EC 1.1.1.100
   11-methyl-3-oxo-dodecanoyl-ACP + proton + Nicotinamide adenine dinucleotide phosphate - reduced ⇌ 11-methyl-3-hydroxy-dodecanoyl-ACP + Nicotinamide adenine dinucleotide phosphate  (cytoplasm)
   Genes: HMPREF0682_RS08030 or HMPREF0682_RS08025 or HMPREF0682_RS10270 or HMPREF0682_RS01275 or HMPREF0682_RS13925 or HMPREF0682_RS14005 or HMPREF0682_RS07060 or HMPREF0682_RS01445 or HMPREF0682_RS06310 or HMPREF0682_RS09445 or HMPREF0682_RS06270 or HMPREF0682_RS14220

17. 11-methyl-3-hydroxy-dodecanoyl-ACP hydro-lyase, EC 4.2.1.59
   11-methyl-3-hydroxy-dodecanoyl-ACP → 11-methyl-trans-dodec-2-enoyl-ACP + Water  (cytoplasm)

18. 11-methyl-trans-dodec-2-enoyl-ACPNAD+ oxidoreductase (A-specific), EC 1.3.1.9
   11-methyl-trans-dodec-2-enoyl-ACP + proton + Nicotinamide adenine dinucleotide - reduced → 11-methyl-dodecanoyl-ACP + Nicotinamide adenine dinucleotide  (cytoplasm)
   Genes: HMPREF0682_RS06265

19. 11-methyl-dodecanoyl-ACPmalonyl-[acyl-carrier-protein] C-acyltransferase (decarboxylating), EC 2.3.1.41
   11-methyl-dodecanoyl-ACP + proton + Malonyl-[acyl-carrier protein] → 13-methyl-3-oxo-tetra-decanoyl-ACP + acyl carrier protein + Carbon dioxide  (cytoplasm)
   Genes: (HMPREF0682_RS14040 or HMPREF0682_RS08055 or HMPREF0682_RS14035 or HMPREF0682_RS06000 or HMPREF0682_RS01420 or HMPREF0682_RS08065) and HMPREF0682_RS05990

20. 13-methyl-3-oxo-tetra-decanoyl-ACPNADP+ oxidoreductase, EC 1.1.1.100
   13-methyl-3-oxo-tetra-decanoyl-ACP + proton + Nicotinamide adenine dinucleotide phosphate - reduced ⇌ 13-methyl-3-hydroxy-tetra-decanoyl-ACP + Nicotinamide adenine dinucleotide phosphate  (cytoplasm)
   Genes: HMPREF0682_RS06270 or HMPREF0682_RS14220 or HMPREF0682_RS01445 or HMPREF0682_RS06310 or HMPREF0682_RS09445 or HMPREF0682_RS07060 or HMPREF0682_RS14005 or HMPREF0682_RS01275 or HMPREF0682_RS13925 or HMPREF0682_RS08025 or HMPREF0682_RS08030 or HMPREF0682_RS10270

21. 13-methyl-3-hydroxy-tetra-decanoyl-ACP hydro-lyase, EC 4.2.1.59
   13-methyl-3-hydroxy-tetra-decanoyl-ACP → 13-methyl-trans-tetra-dec-2-enoyl-ACP + Water  (cytoplasm)

22. 13-methyl-trans-tetra-dec-2-enoyl-ACPNAD+ oxidoreductase (A-specific), EC 1.3.1.9
   13-methyl-trans-tetra-dec-2-enoyl-ACP + proton + Nicotinamide adenine dinucleotide - reduced → 13-methyl-tetra-decanoyl-ACP + Nicotinamide adenine dinucleotide  (cytoplasm)
   Genes: HMPREF0682_RS06265

23. 13-methyl-tetra-decanoyl-ACPmalonyl-[acyl-carrier-protein] C-acyltransferase (decarboxylating), EC 2.3.1.41
   13-methyl-tetra-decanoyl-ACP + proton + Malonyl-[acyl-carrier protein] → 15-methyl-3-oxo-hexa-decanoyl-ACP + acyl carrier protein + Carbon dioxide  (cytoplasm)
   Genes: HMPREF0682_RS05990 and (HMPREF0682_RS14035 or HMPREF0682_RS06000 or HMPREF0682_RS01420 or HMPREF0682_RS08065 or HMPREF0682_RS14040 or HMPREF0682_RS08055)

24. 15-methyl-3-oxo-hexa-decanoyl-ACPNADP+ oxidoreductase, EC 1.1.1.100
   15-methyl-3-oxo-hexa-decanoyl-ACP + proton + Nicotinamide adenine dinucleotide phosphate - reduced ⇌ 15-methyl-3-hydroxy-hexa-decanoyl-ACP + Nicotinamide adenine dinucleotide phosphate  (cytoplasm)
   Genes: HMPREF0682_RS07060 or HMPREF0682_RS09445 or HMPREF0682_RS06310 or HMPREF0682_RS01445 or HMPREF0682_RS14220 or HMPREF0682_RS06270 or HMPREF0682_RS10270 or HMPREF0682_RS08030 or HMPREF0682_RS08025 or HMPREF0682_RS13925 or HMPREF0682_RS01275 or HMPREF0682_RS14005

25. 15-methyl-3-hydroxy-hexa-decanoyl-ACP hydro-lyase, EC 4.2.1.59
   15-methyl-3-hydroxy-hexa-decanoyl-ACP → 15-methyl-trans-hexa-dec-2-enoyl-ACP + Water  (cytoplasm)

26. 15-methyl-trans-hexa-dec-2-enoyl-ACPNAD+ oxidoreductase (A-specific), EC 1.3.1.9
   15-methyl-trans-hexa-dec-2-enoyl-ACP + proton + Nicotinamide adenine dinucleotide - reduced → 15-methyl-hexa-decanoyl-ACP + Nicotinamide adenine dinucleotide  (cytoplasm)
   Genes: HMPREF0682_RS06265

27. 4-methyl-3-oxo-hexanoyl-ACPmalonyl-[acyl-carrier-protein] C-acyltransferase (decarboxylating), EC 2.3.1.41
   2-methylbutanoyl-ACP,2-methylbutyryl-ACP + proton + Malonyl-[acyl-carrier protein] → 4-methyl-3-oxo-hexanoyl-ACP + acyl carrier protein + Carbon dioxide  (cytoplasm)
   Genes: (HMPREF0682_RS14040 or HMPREF0682_RS08055 or HMPREF0682_RS14035 or HMPREF0682_RS01420 or HMPREF0682_RS08065 or HMPREF0682_RS06000) and HMPREF0682_RS05990

28. 4-methyl-3-oxo-hexanoyl-ACPNADP+ oxidoreductase, EC 1.1.1.100
   4-methyl-3-oxo-hexanoyl-ACP + proton + Nicotinamide adenine dinucleotide phosphate - reduced ⇌ 4-methyl-3-hydroxy-hexanoyl-ACP + Nicotinamide adenine dinucleotide phosphate  (cytoplasm)
   Genes: HMPREF0682_RS08025 or HMPREF0682_RS08030 or HMPREF0682_RS10270 or HMPREF0682_RS01275 or HMPREF0682_RS13925 or HMPREF0682_RS14005 or HMPREF0682_RS07060 or HMPREF0682_RS01445 or HMPREF0682_RS09445 or HMPREF0682_RS06310 or HMPREF0682_RS06270 or HMPREF0682_RS14220

29. 4-methyl-3-hydroxy-hexanoyl-ACP hydro-lyase, EC 4.2.1.59
   4-methyl-3-hydroxy-hexanoyl-ACP → 4-methyl-trans-hex-2-enoyl-ACP + Water  (cytoplasm)

30. 4-methyl-trans-hex-2-enoyl-ACPNAD+ oxidoreductase (A-specific), EC 1.3.1.9
   4-methyl-trans-hex-2-enoyl-ACP + proton + Nicotinamide adenine dinucleotide - reduced → 4-methyl-hexanoyl-ACP + Nicotinamide adenine dinucleotide  (cytoplasm)
   Genes: HMPREF0682_RS06265

31. 4-methyl-hexanoyl-ACPmalonyl-[acyl-carrier-protein] C-acyltransferase (decarboxylating), EC 2.3.1.41
   4-methyl-hexanoyl-ACP + proton + Malonyl-[acyl-carrier protein] → 6-methyl-3-oxo-octanoyl-ACP + acyl carrier protein + Carbon dioxide  (cytoplasm)
   Genes: (HMPREF0682_RS08055 or HMPREF0682_RS14040 or HMPREF0682_RS08065 or HMPREF0682_RS01420 or HMPREF0682_RS06000 or HMPREF0682_RS14035) and HMPREF0682_RS05990

32. 6-methyl-3-oxo-octanoyl-ACPNADP+ oxidoreductase, EC 1.1.1.100
   6-methyl-3-oxo-octanoyl-ACP + proton + Nicotinamide adenine dinucleotide phosphate - reduced ⇌ 6-methyl-3-hydroxy-octanoyl-ACP + Nicotinamide adenine dinucleotide phosphate  (cytoplasm)
   Genes: HMPREF0682_RS01275 or HMPREF0682_RS13925 or HMPREF0682_RS08025 or HMPREF0682_RS08030 or HMPREF0682_RS10270 or HMPREF0682_RS14005 or HMPREF0682_RS07060 or HMPREF0682_RS06270 or HMPREF0682_RS14220 or HMPREF0682_RS01445 or HMPREF0682_RS06310 or HMPREF0682_RS09445

33. 6-methyl-3-hydroxy-octanoyl-ACP hydro-lyase, EC 4.2.1.59
   6-methyl-3-hydroxy-octanoyl-ACP → 6-methyl-trans-oct-2-enoyl-ACP + Water  (cytoplasm)

34. 6-methyl-trans-oct-2-enoyl-ACPNAD+ oxidoreductase (A-specific), EC 1.3.1.9
   6-methyl-trans-oct-2-enoyl-ACP + proton + Nicotinamide adenine dinucleotide - reduced → 6-methyl-octanoyl-ACP + Nicotinamide adenine dinucleotide  (cytoplasm)
   Genes: HMPREF0682_RS06265

35. 6-methyl-octanoyl-ACPmalonyl-[acyl-carrier-protein] C-acyltransferase (decarboxylating), EC 2.3.1.41
   6-methyl-octanoyl-ACP + proton + Malonyl-[acyl-carrier protein] → 8-methyl-3-oxo-decanoyl-ACP + acyl carrier protein + Carbon dioxide  (cytoplasm)
   Genes: HMPREF0682_RS05990 and (HMPREF0682_RS14040 or HMPREF0682_RS08055 or HMPREF0682_RS14035 or HMPREF0682_RS01420 or HMPREF0682_RS08065 or HMPREF0682_RS06000)

36. 8-methyl-3-oxo-decanoyl-ACPNADP+ oxidoreductase, EC 1.1.1.100
   8-methyl-3-oxo-decanoyl-ACP + proton + Nicotinamide adenine dinucleotide phosphate - reduced ⇌ 8-methyl-3-hydroxy-decanoyl-ACP + Nicotinamide adenine dinucleotide phosphate  (cytoplasm)
   Genes: HMPREF0682_RS07060 or HMPREF0682_RS09445 or HMPREF0682_RS06310 or HMPREF0682_RS01445 or HMPREF0682_RS14220 or HMPREF0682_RS06270 or HMPREF0682_RS10270 or HMPREF0682_RS08025 or HMPREF0682_RS08030 or HMPREF0682_RS13925 or HMPREF0682_RS01275 or HMPREF0682_RS14005

37. 8-methyl-3-hydroxy-decanoyl-ACP hydro-lyase, EC 4.2.1.59
   8-methyl-3-hydroxy-decanoyl-ACP → 8-methyl-trans-dec-2-enoyl-ACP + Water  (cytoplasm)

38. 8-methyl-trans-dec-2-enoyl-ACPNAD+ oxidoreductase (A-specific), EC 1.3.1.9
   8-methyl-trans-dec-2-enoyl-ACP + proton + Nicotinamide adenine dinucleotide - reduced → 8-methyl-decanoyl-ACP + Nicotinamide adenine dinucleotide  (cytoplasm)
   Genes: HMPREF0682_RS06265

39. 8-methyl-decanoyl-ACPmalonyl-[acyl-carrier-protein] C-acyltransferase (decarboxylating), EC 2.3.1.41
   8-methyl-decanoyl-ACP + proton + Malonyl-[acyl-carrier protein] → 10-methyl-3-oxo-dodecanoyl-ACP + acyl carrier protein + Carbon dioxide  (cytoplasm)
   Genes: (HMPREF0682_RS14035 or HMPREF0682_RS08065 or HMPREF0682_RS01420 or HMPREF0682_RS06000 or HMPREF0682_RS14040 or HMPREF0682_RS08055) and HMPREF0682_RS05990

40. 10-methyl-3-oxo-dodecanoyl-ACPNADP+ oxidoreductase, EC 1.1.1.100
   10-methyl-3-oxo-dodecanoyl-ACP + proton + Nicotinamide adenine dinucleotide phosphate - reduced ⇌ 10-methyl-3-hydroxy-dodecanoyl-ACP + Nicotinamide adenine dinucleotide phosphate  (cytoplasm)
   Genes: HMPREF0682_RS07060 or HMPREF0682_RS01445 or HMPREF0682_RS09445 or HMPREF0682_RS06310 or HMPREF0682_RS06270 or HMPREF0682_RS14220 or HMPREF0682_RS08025 or HMPREF0682_RS08030 or HMPREF0682_RS10270 or HMPREF0682_RS01275 or HMPREF0682_RS13925 or HMPREF0682_RS14005

41. 10-methyl-3-hydroxy-dodecanoyl-ACP hydro-lyase, EC 4.2.1.59
   10-methyl-3-hydroxy-dodecanoyl-ACP → 10-methyl-trans-dodec-2-enoyl-ACP + Water  (cytoplasm)

42. 10-methyl-trans-dodec-2-enoyl-ACPNAD+ oxidoreductase (A-specific), EC 1.3.1.9
   10-methyl-trans-dodec-2-enoyl-ACP + proton + Nicotinamide adenine dinucleotide - reduced → 10-methyl-dodecanoyl-ACP + Nicotinamide adenine dinucleotide  (cytoplasm)
   Genes: HMPREF0682_RS06265

43. 10-methyl-dodecanoyl-ACPmalonyl-[acyl-carrier-protein] C-acyltransferase (decarboxylating), EC 2.3.1.41
   10-methyl-dodecanoyl-ACP + proton + Malonyl-[acyl-carrier protein] → 12-methyl-3-oxo-tetra-decanoyl-ACP + acyl carrier protein + Carbon dioxide  (cytoplasm)
   Genes: (HMPREF0682_RS08065 or HMPREF0682_RS01420 or HMPREF0682_RS06000 or HMPREF0682_RS14035 or HMPREF0682_RS08055 or HMPREF0682_RS14040) and HMPREF0682_RS05990

44. 12-methyl-3-oxo-tetra-decanoyl-ACPNADP+ oxidoreductase, EC 1.1.1.100
   12-methyl-3-oxo-tetra-decanoyl-ACP + proton + Nicotinamide adenine dinucleotide phosphate - reduced ⇌ 12-methyl-3-hydroxy-tetra-decanoyl-ACP + Nicotinamide adenine dinucleotide phosphate  (cytoplasm)
   Genes: HMPREF0682_RS07060 or HMPREF0682_RS06270 or HMPREF0682_RS14220 or HMPREF0682_RS01445 or HMPREF0682_RS06310 or HMPREF0682_RS09445 or HMPREF0682_RS01275 or HMPREF0682_RS13925 or HMPREF0682_RS08030 or HMPREF0682_RS08025 or HMPREF0682_RS10270 or HMPREF0682_RS14005

45. 12-methyl-3-hydroxy-tetra-decanoyl-ACP hydro-lyase, EC 4.2.1.59
   12-methyl-3-hydroxy-tetra-decanoyl-ACP → 12-methyl-trans-tetra-dec-2-enoyl-ACP + Water  (cytoplasm)

46. 12-methyl-trans-tetra-dec-2-enoyl-ACPNAD+ oxidoreductase (A-specific), EC 1.3.1.9
   12-methyl-trans-tetra-dec-2-enoyl-ACP + proton + Nicotinamide adenine dinucleotide - reduced → 12-methyl-tetra-decanoyl-ACP + Nicotinamide adenine dinucleotide  (cytoplasm)
   Genes: HMPREF0682_RS06265

47. 12-methyl-tetra-decanoyl-ACPmalonyl-[acyl-carrier-protein] C-acyltransferase (decarboxylating), EC 2.3.1.41
   12-methyl-tetra-decanoyl-ACP + proton + Malonyl-[acyl-carrier protein] → 14-methyl-3-oxo-hexa-decanoyl-ACP + acyl carrier protein + Carbon dioxide  (cytoplasm)
   Genes: (HMPREF0682_RS14040 or HMPREF0682_RS08055 or HMPREF0682_RS14035 or HMPREF0682_RS08065 or HMPREF0682_RS01420 or HMPREF0682_RS06000) and HMPREF0682_RS05990

48. 14-methyl-3-oxo-hexa-decanoyl-ACPNADP+ oxidoreductase, EC 1.1.1.100
   14-methyl-3-oxo-hexa-decanoyl-ACP + proton + Nicotinamide adenine dinucleotide phosphate - reduced ⇌ 14-methyl-3-hydroxy-hexa-decanoyl-ACP + Nicotinamide adenine dinucleotide phosphate  (cytoplasm)
   Genes: HMPREF0682_RS06270 or HMPREF0682_RS14220 or HMPREF0682_RS01445 or HMPREF0682_RS09445 or HMPREF0682_RS06310 or HMPREF0682_RS07060 or HMPREF0682_RS14005 or HMPREF0682_RS01275 or HMPREF0682_RS13925 or HMPREF0682_RS08030 or HMPREF0682_RS08025 or HMPREF0682_RS10270

49. 14-methyl-3-hydroxy-hexa-decanoyl-ACP hydro-lyase, EC 4.2.1.59
   14-methyl-3-hydroxy-hexa-decanoyl-ACP → 14-methyl-trans-hexa-dec-2-enoyl-ACP + Water  (cytoplasm)

50. 14-methyl-trans-hexa-dec-2-enoyl-ACPNAD+ oxidoreductase (A-specific), EC 1.3.1.9
   14-methyl-trans-hexa-dec-2-enoyl-ACP + proton + Nicotinamide adenine dinucleotide - reduced → 14-methyl-hexa-decanoyl-ACP + Nicotinamide adenine dinucleotide  (cytoplasm)
   Genes: HMPREF0682_RS06265

51. enoyl-[acyl-carrier-protein] reductase (NADH) (n-C10:0), EC 1.3.1.9
   proton + Nicotinamide adenine dinucleotide - reduced + trans-Dec-2-enoyl-[acyl-carrier protein] → Decanoyl-ACP (n-C10:0ACP) + Nicotinamide adenine dinucleotide  (cytoplasm)
   Genes: HMPREF0682_RS06265

52. 3-oxoacyl-[acyl-carrier-protein] synthase (n-C12:0), EC 2.3.1.41
   Decanoyl-ACP (n-C10:0ACP) + proton + Malonyl-[acyl-carrier protein] → 3-Oxododecanoyl-[acyl-carrier protein] + acyl carrier protein + Carbon dioxide  (cytoplasm)
   Genes: (HMPREF0682_RS05990 and (HMPREF0682_RS01420 or HMPREF0682_RS06000 or HMPREF0682_RS08065 or HMPREF0682_RS14035 or HMPREF0682_RS08055 or HMPREF0682_RS14040)) or HMPREF0682_RS09840

53. 3-oxoacyl-[acyl-carrier-protein] reductase (n-C12:0), EC 1.1.1.100
   3-Oxododecanoyl-[acyl-carrier protein] + proton + Nicotinamide adenine dinucleotide phosphate - reduced ⇌ (R)-3-Hydroxydodecanoyl-[acyl-carrier protein] + Nicotinamide adenine dinucleotide phosphate  (cytoplasm)
   Genes: HMPREF0682_RS07060 or HMPREF0682_RS14220 or HMPREF0682_RS06270 or HMPREF0682_RS09445 or HMPREF0682_RS06310 or HMPREF0682_RS01445 or HMPREF0682_RS13925 or HMPREF0682_RS01275 or HMPREF0682_RS10270 or HMPREF0682_RS08025 or HMPREF0682_RS08030 or HMPREF0682_RS14005

54. 10-methyl-trans-undec-2-enoyl-ACPNAD+ oxidoreductase (A-specific), EC 1.3.1.9
   10-methyl-trans-undec-2-enoyl-ACP + proton + Nicotinamide adenine dinucleotide - reduced → 10-methyl-undecanoyl-ACP + Nicotinamide adenine dinucleotide  (cytoplasm)
   Genes: HMPREF0682_RS06265

55. 10-methyl-undecanoyl-ACPmalonyl-[acyl-carrier-protein] C-acyltransferase (decarboxylating), EC 2.3.1.41
   10-methyl-undecanoyl-ACP + proton + Malonyl-[acyl-carrier protein] → 12-methyl-3-oxo-tridecanoyl-ACP + acyl carrier protein + Carbon dioxide  (cytoplasm)
   Genes: (HMPREF0682_RS14035 or HMPREF0682_RS08065 or HMPREF0682_RS01420 or HMPREF0682_RS06000 or HMPREF0682_RS14040 or HMPREF0682_RS08055) and HMPREF0682_RS05990